Clusters of the STRING functional association network
Organism: Malus domestica
Each line gives the genes, then the name.

DVH24_013286, DVH24_007067, DVH24_039563, DVH24_004716, DVH24_041548 -> Glucosinolate biosynthesis, and Monosaccharide transmembrane transporter activity
DVH24_007128, DVH24_040750, DVH24_027007, DVH24_036674, DVH24_001624, DVH24_033900 -> Mixed, incl. TAP-like protein, and Sugar transporter ERD6/Tret1-like
DVH24_007422, DVH24_007255, DVH24_037246, DVH24_030986, DVH24_029672, DVH24_040452, DVH24_003444, DVH24_035267, DVH24_025078, DVH24_035955, DVH24_011703, DVH24_001414, DVH24_004221, DVH24_006335, DVH24_006299 -> Mixed, incl. Triose phosphate transport, and Androgen biosynthesis
DVH24_007422, DVH24_007255, DVH24_030986, DVH24_040452, DVH24_035267, DVH24_025078, DVH24_006335, DVH24_006299 -> Mixed, incl. 3-oxo-5-alpha-steroid 4-dehydrogenase/very-long-chain enoyl-CoA reductase, and Maltose excess protein 1
DVH24_027398, DVH24_031051, DVH24_007144, DVH24_037025, DVH24_007437, DVH24_012234, DVH24_025588, DVH24_016826, DVH24_016235, DVH24_029353, DVH24_030192, DVH24_039838, DVH24_041005, DVH24_040441, DVH24_004530, DVH24_004994, DVH24_041461, DVH24_004991, DVH24_036512, DVH24_036754, DVH24_017011, DVH24_041740, DVH24_032805, DVH24_017008, DVH24_017010, DVH24_034299, DVH24_034312, DVH24_031827, DVH24_000354, DVH24_020878, DVH24_023974, DVH24_023998, DVH24_023976, DVH24_008483, DVH24_008251, DVH24_010825, DVH24_011705, DVH24_010826, DVH24_015320, DVH24_021713, DVH24_002959, DVH24_038373, DVH24_002872, DVH24_038431, DVH24_026046, DVH24_018025, DVH24_023254, DVH24_025798, DVH24_014480 -> Mixed, incl. tRNA guanine ribose methylation, and Enzyme-directed rRNA pseudouridine synthesis
DVH24_027398, DVH24_031051, DVH24_037025, DVH24_012234, DVH24_025588, DVH24_016826, DVH24_029353, DVH24_030192, DVH24_039838, DVH24_041005, DVH24_004530, DVH24_004994, DVH24_041461, DVH24_004991, DVH24_036512, DVH24_036754, DVH24_017011, DVH24_041740, DVH24_032805, DVH24_017008, DVH24_017010, DVH24_034299, DVH24_034312, DVH24_020878, DVH24_023974, DVH24_023998, DVH24_023976, DVH24_008483, DVH24_008251, DVH24_011705, DVH24_015320, DVH24_021713, DVH24_002959, DVH24_038373, DVH24_002872, DVH24_038431, DVH24_026046, DVH24_018025, DVH24_023254, DVH24_025798, DVH24_014480 -> Mixed, incl. Enzyme-directed rRNA pseudouridine synthesis, and tRNA guanine ribose methylation
DVH24_036447, DVH24_036295, DVH24_003714, DVH24_027281, DVH24_042321, DVH24_042317, DVH24_013841, DVH24_013840, DVH24_025016, DVH24_003029, DVH24_038653, DVH24_002650, DVH24_025833, DVH24_022323, DVH24_018347, DVH24_034013 -> Mixed, incl. Acylglycerol transport, and Tim17/Tim22/Tim23/Pmp24 family
DVH24_036295, DVH24_027281, DVH24_042321, DVH24_013841, DVH24_013840, DVH24_025016, DVH24_003029, DVH24_038653, DVH24_002650, DVH24_025833, DVH24_022323 -> Mixed, incl. Acylglycerol transport, and RNA import into mitochondrion
DVH24_036295, DVH24_027281, DVH24_025016, DVH24_038653, DVH24_002650, DVH24_022323 -> RNA import into mitochondrion, and Mitochondrion targeting sequence binding
DVH24_031005, DVH24_007540, DVH24_016801, DVH24_030209, DVH24_016829, DVH24_016495, DVH24_029516, DVH24_042751, DVH24_040339, DVH24_003726, DVH24_034449, DVH24_028562, DVH24_006884, DVH24_042542, DVH24_042520, DVH24_042540, DVH24_033330, DVH24_024249, DVH24_008480, DVH24_009890, DVH24_010922, DVH24_011551, DVH24_026626, DVH24_026149 -> Mixed, incl. Regulation of respiratory gaseous exchange, and Putative O-fucosyltransferase, plant
DVH24_031005, DVH24_007540, DVH24_016801, DVH24_030209, DVH24_016829, DVH24_016495, DVH24_042751, DVH24_040339, DVH24_003726, DVH24_034449, DVH24_006884, DVH24_042542, DVH24_042520, DVH24_042540, DVH24_033330, DVH24_009890, DVH24_010922, DVH24_011551, DVH24_026149 -> Mixed, incl. Regulation of respiratory gaseous exchange, and Peptidoglycan binding
DVH24_016801, DVH24_030209, DVH24_016495, DVH24_042751, DVH24_003726, DVH24_034449, DVH24_006884, DVH24_042542, DVH24_042540, DVH24_009890, DVH24_010922, DVH24_026149 -> Mixed, incl. Regulation of respiratory gaseous exchange, and Peptidoglycan binding
DVH24_016801, DVH24_042751, DVH24_006884, DVH24_042542, DVH24_042540, DVH24_010922, DVH24_026149 -> Mixed, incl. Peptidoglycan binding, and Regulation of respiratory gaseous exchange
DVH24_027398, DVH24_031051, DVH24_037025, DVH24_012234, DVH24_025588, DVH24_030192, DVH24_039838, DVH24_041005, DVH24_004994, DVH24_041461, DVH24_004991, DVH24_036512, DVH24_036754, DVH24_017011, DVH24_041740, DVH24_017008, DVH24_017010, DVH24_034299, DVH24_034312, DVH24_020878, DVH24_023974, DVH24_023998, DVH24_023976, DVH24_008483, DVH24_008251, DVH24_011705, DVH24_015320, DVH24_021713, DVH24_002959, DVH24_038373, DVH24_002872, DVH24_038431, DVH24_018025, DVH24_023254, DVH24_025798, DVH24_014480 -> Mixed, incl. Enzyme-directed rRNA pseudouridine synthesis, and tRNA/rRNA methyltransferase, SpoU type
DVH24_031005, DVH24_007540, DVH24_016829, DVH24_040339, DVH24_042520, DVH24_011551 -> Phytanoyl-CoA dioxygenase-like, and WW domain superfamily
DVH24_031051, DVH24_012234, DVH24_025588, DVH24_030192, DVH24_039838, DVH24_041005, DVH24_004994, DVH24_041461, DVH24_004991, DVH24_036512, DVH24_036754, DVH24_017011, DVH24_041740, DVH24_017010, DVH24_034312, DVH24_020878, DVH24_023974, DVH24_023976, DVH24_008483, DVH24_008251, DVH24_011705, DVH24_015320, DVH24_002959, DVH24_038373, DVH24_002872, DVH24_038431, DVH24_018025, DVH24_023254, DVH24_025798, DVH24_014480 -> Mixed, incl. Enzyme-directed rRNA pseudouridine synthesis, and tRNA/rRNA methyltransferase, SpoU type
DVH24_028375, DVH24_028373, DVH24_013542, DVH24_007508, DVH24_007373, DVH24_016641, DVH24_012899, DVH24_029690, DVH24_019328, DVH24_023658, DVH24_040917, DVH24_040369, DVH24_040488, DVH24_005215, DVH24_003489, DVH24_017289, DVH24_032136, DVH24_032134, DVH24_032361, DVH24_032169, DVH24_032168, DVH24_020225, DVH24_033198, DVH24_033439, DVH24_015973, DVH24_035826, DVH24_010044, DVH24_010053, DVH24_010052, DVH24_008995, DVH24_010049, DVH24_011460, DVH24_021728, DVH24_001053, DVH24_000705, DVH24_001052, DVH24_004273, DVH24_006538, DVH24_006540 -> Mixed, incl. B3 domain-containing transcription factor LEC2-like, and CSC1/OSCA1-like, cytosolic domain
DVH24_028375, DVH24_028373, DVH24_013542, DVH24_007373, DVH24_016641, DVH24_012899, DVH24_040488, DVH24_032136, DVH24_032134, DVH24_032361, DVH24_032169, DVH24_032168, DVH24_020225, DVH24_033439, DVH24_035826, DVH24_010044, DVH24_010053, DVH24_010049, DVH24_001053, DVH24_001052 -> Mixed, incl. B3 domain-containing transcription factor LEC2-like, and Sugar transporter ERD6/Tret1-like
DVH24_013542, DVH24_007373, DVH24_016641, DVH24_012899, DVH24_040488, DVH24_032134, DVH24_032169, DVH24_020225, DVH24_033439, DVH24_035826, DVH24_010044, DVH24_010053, DVH24_010049, DVH24_001053, DVH24_001052 -> Mixed, incl. B3 domain-containing transcription factor LEC2-like, and Sugar transporter ERD6/Tret1-like
DVH24_013542, DVH24_007373, DVH24_016641, DVH24_012899, DVH24_040488, DVH24_020225, DVH24_033439, DVH24_035826, DVH24_001053, DVH24_001052 -> Mixed, incl. Sugar transporter ERD6/Tret1-like, and ApaG domain
DVH24_013542, DVH24_007373, DVH24_033439, DVH24_035826, DVH24_001052 -> Mixed, incl. ApaG domain, and Response to cycloheximide
DVH24_031051, DVH24_012234, DVH24_025588, DVH24_030192, DVH24_039838, DVH24_041005, DVH24_004994, DVH24_041461, DVH24_004991, DVH24_036512, DVH24_036754, DVH24_041740, DVH24_034312, DVH24_020878, DVH24_023974, DVH24_023976, DVH24_008483, DVH24_008251, DVH24_011705, DVH24_015320, DVH24_002959, DVH24_038373, DVH24_025798, DVH24_014480 -> Mixed, incl. Pseudouridine synthase, catalytic domain superfamily, and GTP-binding protein, ribosome biogenesis, YsxC
DVH24_007508, DVH24_029690, DVH24_019328, DVH24_023658, DVH24_040369, DVH24_005215, DVH24_003489, DVH24_017289, DVH24_033198, DVH24_015973, DVH24_008995, DVH24_011460, DVH24_021728, DVH24_000705, DVH24_004273, DVH24_006538, DVH24_006540 -> Mixed, incl. CSC1/OSCA1-like, cytosolic domain, and Mis12 protein
DVH24_007508, DVH24_029690, DVH24_019328, DVH24_040369, DVH24_005215, DVH24_033198, DVH24_015973, DVH24_021728, DVH24_000705, DVH24_006538, DVH24_006540 -> Mixed, incl. LYRM9, LYR domain, and CSC1/OSCA1-like, cytosolic domain
DVH24_029690, DVH24_019328, DVH24_040369, DVH24_005215, DVH24_015973, DVH24_006538 -> CSC1/OSCA1-like, cytosolic domain, and ABC transporters in lipid homeostasis
DVH24_023658, DVH24_003489, DVH24_017289, DVH24_008995, DVH24_011460 -> Mis12 protein, and Ethylene-responsive transcription factor
DVH24_027776, DVH24_028411, DVH24_015652, DVH24_007411, DVH24_007561, DVH24_025351, DVH24_012362, DVH24_013447, DVH24_012724, DVH24_029669, DVH24_012709, DVH24_029511, DVH24_029570, DVH24_029523, DVH24_029926, DVH24_039436, DVH24_029704, DVH24_019405, DVH24_039995, DVH24_040461, DVH24_005044, DVH24_036149, DVH24_005158, DVH24_018967, DVH24_005773, DVH24_005545, DVH24_041727, DVH24_021778, DVH24_034420, DVH24_000658, DVH24_000557, DVH24_042216, DVH24_042188, DVH24_037577, DVH24_000484, DVH24_000521, DVH24_035369, DVH24_020513, DVH24_020841, DVH24_033252, DVH24_024389, DVH24_008338, DVH24_008900, AP2D14, DVH24_008314, DVH24_010392, DVH24_010768, DVH24_021469, DVH24_037859, DVH24_014763, DVH24_014851, DVH24_038225, DVH24_003795, DVH24_038388, DVH24_018191, DVH24_018231, DVH24_018208, DVH24_039197, DVH24_022287, DVH24_022937 -> Mixed, incl. Late endosome, and Regulation of spindle assembly
DVH24_027776, DVH24_028411, DVH24_015652, DVH24_012362, DVH24_013447, DVH24_029669, DVH24_012709, DVH24_029570, DVH24_029704, DVH24_039995, DVH24_005044, DVH24_018967, DVH24_005773, DVH24_041727, DVH24_021778, DVH24_034420, DVH24_000658, DVH24_042216, DVH24_042188, DVH24_037577, DVH24_000484, DVH24_000521, DVH24_035369, DVH24_020513, DVH24_020841, DVH24_033252, DVH24_024389, DVH24_008338, DVH24_008314, DVH24_010768, DVH24_021469, DVH24_037859, DVH24_014851, DVH24_038388, DVH24_018231, DVH24_022287 -> Mostly uncharacterized, incl. Sorting nexin 2A/B, and Protein FLUORESCENT IN BLUE LIGHT
DVH24_027776, DVH24_012362, DVH24_013447, DVH24_012709, DVH24_029704, DVH24_039995, DVH24_018967, DVH24_005773, DVH24_041727, DVH24_034420, DVH24_000658, DVH24_042216, DVH24_000484, DVH24_020513, DVH24_020841, DVH24_033252, DVH24_024389, DVH24_008314, DVH24_010768, DVH24_021469, DVH24_038388, DVH24_018231, DVH24_022287 -> Mixed, incl. Sorting nexin 2A/B, and Protein FLUORESCENT IN BLUE LIGHT
DVH24_012362, DVH24_013447, DVH24_012709, DVH24_029704, DVH24_039995, DVH24_018967, DVH24_005773, DVH24_041727, DVH24_042216, DVH24_020513, DVH24_020841, DVH24_033252, DVH24_024389, DVH24_008314, DVH24_021469, DVH24_038388, DVH24_018231, DVH24_022287 -> Mixed, incl. Sorting nexin 2A/B, and Munc13 homology 1
DVH24_031051, DVH24_012234, DVH24_030192, DVH24_039838, DVH24_041005, DVH24_004994, DVH24_004991, DVH24_036754, DVH24_041740, DVH24_034312, DVH24_020878, DVH24_023974, DVH24_023976, DVH24_008251, DVH24_011705, DVH24_015320, DVH24_038373, DVH24_025798, DVH24_014480 -> Mixed, incl. GTP-binding protein, ribosome biogenesis, YsxC, and Pseudouridine synthase, catalytic domain superfamily
DVH24_012362, DVH24_012709, DVH24_029704, DVH24_039995, DVH24_005773, DVH24_041727, DVH24_042216, DVH24_020513, DVH24_020841, DVH24_033252, DVH24_021469, DVH24_038388, DVH24_018231 -> Mixed, incl. Sorting nexin 2A/B, and Munc13 homology 1
DVH24_012362, DVH24_029704, DVH24_005773, DVH24_042216, DVH24_020841, DVH24_021469, DVH24_018231 -> Mixed, incl. Munc13 homology 1, and MCAfunc domain
DVH24_027776, DVH24_034420, DVH24_000658, DVH24_000484, DVH24_010768 -> Protein FLUORESCENT IN BLUE LIGHT, and GPN-loop GTPase 3
DVH24_028411, DVH24_015652, DVH24_029669, DVH24_029570, DVH24_021778, DVH24_042188, DVH24_037577, DVH24_000521, DVH24_035369, DVH24_008338, DVH24_037859, DVH24_014851 -> Mostly uncharacterized, incl. Male germ cell nucleus, and Deoxyribonuclease I activity
DVH24_028411, DVH24_015652, DVH24_021778, DVH24_042188, DVH24_035369, DVH24_037859 -> Mixed, incl. Male germ cell nucleus, and Deoxyribonuclease I activity
DVH24_031051, DVH24_012234, DVH24_030192, DVH24_039838, DVH24_041005, DVH24_004994, DVH24_004991, DVH24_036754, DVH24_020878, DVH24_023974, DVH24_015320, DVH24_038373, DVH24_014480 -> Mixed, incl. GTP-binding protein, ribosome biogenesis, YsxC, and Pseudouridine synthase, TruD
DVH24_029669, DVH24_029570, DVH24_037577, DVH24_000521, DVH24_008338, DVH24_014851 -> Mixed, incl. AT-rich interactive domain-containing protein 4, and Beta-carotene isomerase D27-like
DVH24_007411, DVH24_007561, DVH24_025351, DVH24_012724, DVH24_029511, DVH24_029523, DVH24_029926, DVH24_019405, DVH24_040461, DVH24_036149, DVH24_005158, DVH24_005545, DVH24_000557, AP2D14, DVH24_010392, DVH24_014763, DVH24_038225, DVH24_003795, DVH24_018191, DVH24_018208, DVH24_039197, DVH24_022937 -> Mixed, incl. Myosin II binding, and Regulation of spindle assembly
DVH24_025351, DVH24_029511, DVH24_029523, DVH24_029926, DVH24_005545, DVH24_010392, DVH24_014763, DVH24_003795, DVH24_018191, DVH24_018208, DVH24_039197, DVH24_022937 -> Mixed, incl. Regulation of spindle assembly, and TMEM192 family
